Thiamine metabolism - Biomaibacter acetigenes
KEGG pathway bacg00730
Organism: Biomaibacter acetigenes (Prokaryotes > Bacteria > Clostridia > Biomaibacter)
Genes are placed on KEGG's reference pathway by orthology. The organism may not use every step.
Only part of this genome's gene assignments is listed here.
Class: Metabolism > Metabolism of cofactors and vitamins

Thiamine salvage pathway, HMP/HET => TMP (module M00899, complete in this genome)
(1) 5-(2-Hydroxyethyl)-4-methylthiazole => 4-Methyl-5-(2-phosphooxyethyl)thiazole. ATP + 5-(2-Hydroxyethyl)-4-methylthiazole <=> ADP + 4-Methyl-5-(2-phosphooxyethyl)thiazole (R04448, EC 2.7.1.50). Catalysed by hydroxyethylthiazole kinase: D2962_05280.
(2) New starting compound: 4-Amino-5-hydroxymethyl-2-methylpyrimidine => 4-Amino-2-methyl-5-(phosphooxymethyl)pyrimidine. ATP + 4-Amino-5-hydroxymethyl-2-methylpyrimidine <=> ADP + 4-Amino-2-methyl-5-(phosphooxymethyl)pyrimidine (R03471, EC 2.7.1.49). Catalysed by hydroxymethylpyrimidine/phosphomethylpyrimidine kinase: thiD (D2962_03245).
(3) 4-Amino-2-methyl-5-(phosphooxymethyl)pyrimidine => 4-Amino-5-hydroxymethyl-2-methylpyrimidine diphosphate. ATP + 4-Amino-2-methyl-5-(phosphooxymethyl)pyrimidine <=> ADP + 4-Amino-5-hydroxymethyl-2-methylpyrimidine diphosphate (R04509, EC 2.7.4.7). Catalysed by hydroxymethylpyrimidine/phosphomethylpyrimidine kinase: thiD.
(4) 4-Amino-5-hydroxymethyl-2-methylpyrimidine diphosphate + 4-Methyl-5-(2-phosphooxyethyl)thiazole => Thiamin monophosphate. 4-Amino-5-hydroxymethyl-2-methylpyrimidine diphosphate + 4-Methyl-5-(2-phosphooxyethyl)thiazole <=> Diphosphate + Thiamin monophosphate (R03223, EC 2.5.1.3). Catalysed by thiamine-phosphate pyrophosphorylase: D2962_03250.

Thiamine biosynthesis, prokaryotes, AIR (+ DXP/tyrosine) => TMP/TPP (module M00127, partly present)
(1) Sulfur-carrier protein => Adenylyl-[sulfur-carrier protein]. Reaction R07459.
(2) Adenylyl-[sulfur-carrier protein] => Thiocarboxy-[sulfur-carrier protein]. [Enzyme]-S-sulfanylcysteine + Adenylyl-[sulfur-carrier protein] + Reduced acceptor <=> AMP + Thiocarboxy-[sulfur-carrier protein] + [Enzyme]-cysteine + Acceptor (R07461, EC 2.8.1.4). Catalysed by tRNA uracil 4-sulfurtransferase: thiI (D2962_11435).
(3) New starting compound: L-Tyrosine => Iminoglycine. L-Tyrosine + S-Adenosyl-L-methionine + Reduced acceptor <=> Iminoglycine + 4-Cresol + 5'-Deoxyadenosine + L-Methionine + Acceptor (R10246, EC 4.1.99.19). Catalysed by 2-iminoacetate synthase: hydG (D2962_17255).
(4) 1-Deoxy-D-xylulose 5-phosphate + Iminoglycine + Thiocarboxy-[sulfur-carrier protein] => 2-[(2R,5Z)-2-Carboxy-4-methylthiazol-5(2H)-ylidene]ethyl phosphate. Reaction R10247.
(5) 2-[(2R,5Z)-2-Carboxy-4-methylthiazol-5(2H)-ylidene]ethyl phosphate => 2-(2-Carboxy-4-methylthiazol-5-yl)ethyl phosphate. Reaction R09977.
(6) New starting compound: Aminoimidazole ribotide => 4-Amino-2-methyl-5-(phosphooxymethyl)pyrimidine. Aminoimidazole ribotide + S-Adenosyl-L-methionine <=> 4-Amino-2-methyl-5-(phosphooxymethyl)pyrimidine + 5'-Deoxyadenosine + L-Methionine + Formate + CO (R03472, EC 4.1.99.17). Catalysed by phosphomethylpyrimidine synthase: thiC (D2962_05275).
(7) 4-Amino-2-methyl-5-(phosphooxymethyl)pyrimidine => 4-Amino-5-hydroxymethyl-2-methylpyrimidine diphosphate. Reaction R04509 (thiD), as in step 3 of module M00899.
(8) 4-Amino-5-hydroxymethyl-2-methylpyrimidine diphosphate + 2-(2-Carboxy-4-methylthiazol-5-yl)ethyl phosphate => Thiamin monophosphate. 4-Amino-5-hydroxymethyl-2-methylpyrimidine diphosphate + 2-(2-Carboxy-4-methylthiazol-5-yl)ethyl phosphate <=> Thiamin monophosphate + Diphosphate + CO2 (R10712, EC 2.5.1.3). Catalysed by thiamine-phosphate pyrophosphorylase: D2962_03250.
(9) Thiamin monophosphate => Thiamin diphosphate. Reaction R00617.

Further reactions
- Thiamin monophosphate => Thiamine. Thiamin monophosphate + H2O <=> Thiamine + Orthophosphate (R02135, EC 3.1.3.1). Catalysed by alkaline phosphatase: D2962_15590.
- Thiamine => Thiamin diphosphate. ATP + Thiamine <=> AMP + Thiamin diphosphate (R00619, EC 2.7.6.2). Catalysed by thiamine pyrophosphokinase: D2962_05285.
- Thiamin diphosphate => Thiamin triphosphate. Thiamin diphosphate + ADP <=> Thiamin triphosphate + AMP (R11319, EC 2.7.4.3). Catalysed by adenylate kinase: D2962_01390.
- [Enzyme]-cysteine + L-Cysteine => [Enzyme]-S-sulfanylcysteine. [Enzyme]-cysteine + L-Cysteine <=> [Enzyme]-S-sulfanylcysteine + L-Alanine (R07460, EC 2.8.1.7). Catalysed by cysteine desulfurase: nifS (D2962_07530), D2962_11440.

Modules complete in this genome
- Thiamine salvage pathway, HMP/HET => TMP (M00899)
